MapMan bin: Cytoskeleton organisation > microtubular network > microtubule Tubulin heterodimer formation > CCT-interacting tubulin folding cofactor (PLP3)
Species: Spirodela polyrhiza
Database: MapMan bin assignment (MapMan store resource 545)
Identifier: 20.1.2.3
Parent bin: Cytoskeleton organisation > microtubular network > microtubule Tubulin heterodimer formation

Genes assigned to this bin (1):
- spipo15g0007500
